Organism: Candidatus Kinetoplastidibacterium galati TCC219. Proteins placed by automatic annotation (unreviewed entries).

Sub-pathway: lipid IV(A) from (3R)-3-hydroxytetradecanoyl-[acyl-carrier-protein] and UDP-N-acetyl-alpha-D-glucosamine
Step 1 of 6: acyl-[acyl-carrier-protein]--UDP-N-acetylglucosamine O-acyltransferase (EC 2.3.1.129). Genes: lpxA (ST1E_0644, M1LY84)
  a (3R)-hydroxyacyl-[ACP] + UDP-N-acetyl-alpha-D-glucosamine = a UDP-3-O-[(3R)-3-hydroxyacyl]-N-acetyl-alpha-D-glucosamine + holo-[ACP] [RHEA:67812]
Step 2 of 6: UDP-3-O-acyl-N-acetylglucosamine deacetylase (EC 3.5.1.108). Genes: lpxC (ST1E_0975, M1M228)
  a UDP-3-O-[(3R)-3-hydroxyacyl]-N-acetyl-alpha-D-glucosamine + H2O = a UDP-3-O-[(3R)-3-hydroxyacyl]-alpha-D-glucosamine + acetate [RHEA:67816]
Step 4 of 6: UDP-2,3-diacylglucosamine diphosphatase (EC 3.6.1.54). Genes: lpxH (ST1E_0431, M1LTL2)
  UDP-2-N,3-O-bis[(3R)-3-hydroxytetradecanoyl]-alpha-D-glucosamine + H2O = 2-N,3-O-bis[(3R)-3-hydroxytetradecanoyl]-alpha-D-glucosaminyl 1-phosphate + UMP + 2 H(+) [RHEA:25213]
Step 6 of 6: tetraacyldisaccharide 4'-kinase (EC 2.7.1.130). Genes: lpxK (ST1E_0588, M1M121)
  a lipid A disaccharide + ATP = a lipid IVA + ADP + H(+) [RHEA:67840]

Pathway: lipid IV(A) biosynthesis (glycolipid biosynthesis) in Candidatus Kinetoplastidibacterium galati TCC219.
